KDO(2)-lipid A biosynthesis in Acetobacter senegalensis

Class: Glycolipid biosynthesis. Proteins placed by automatic annotation (unreviewed entries).

Other members. Genes: acpP (ASN_3675, A0A0U5F3C0)
